Oxidative phosphorylation - Sphingobium amiense
KEGG pathway sami00190
Organism: Sphingobium amiense (Prokaryotes > Bacteria > Alphaproteobacteria > Sphingobium)
Derived from the reference map by orthology, which does not show that the pathway is active here.
Class: Metabolism > Energy metabolism

Reactions
- Succinate + Quinone => Fumarate + Hydroquinone. Quinone + Succinate <=> Hydroquinone + Fumarate (R02164, EC 1.3.5.1). Catalysed by succinate dehydrogenase flavoprotein subunit: SAMIE_1020820; succinate dehydrogenase iron-sulfur subunit: SAMIE_1003540; succinate dehydrogenase cytochrome b subunit: SAMIE_1020840; succinate dehydrogenase membrane anchor subunit: SAMIE_1020830.
- Ubiquinone + NADH + H+ => Ubiquinol + NAD+. Ubiquinone + NADH + H+ + 4 H+ <=> Ubiquinol + NAD+ + 4 H+ (R11945, EC 7.1.1.2). Catalysed by NADH-quinone oxidoreductase subunit A: SAMIE_1014130; NADH-quinone oxidoreductase subunit B: SAMIE_1014120; NADH-quinone oxidoreductase subunit C: SAMIE_1014110; NADH-quinone oxidoreductase subunit D: SAMIE_1014100; NADH-quinone oxidoreductase subunit E: SAMIE_1014090; NADH-quinone oxidoreductase subunit F: SAMIE_1014080; NADH-quinone oxidoreductase subunit G: SAMIE_1014070; NADH-quinone oxidoreductase subunit H: SAMIE_1014060; NADH-quinone oxidoreductase subunit I: SAMIE_1014040; NADH-quinone oxidoreductase subunit J: SAMIE_1014030; NADH-quinone oxidoreductase subunit K: SAMIE_1014020; NADH-quinone oxidoreductase subunit L: SAMIE_1014010; NADH-quinone oxidoreductase subunit M: SAMIE_1014000; NADH-quinone oxidoreductase subunit N: SAMIE_1013990.

Other genes on the map
- SAMIE_1001240: NAD(P)/FAD-dependent oxidoreductase [K03885; EC 1.6.5.9]
- SAMIE_1005280: carboxymuconolactone decarboxylase family protein [K03885; EC 1.6.5.9]
- SAMIE_1023920: ubiquinol-cytochrome c reductase iron-sulfur subunit [K00411; EC 7.1.1.8]
- SAMIE_1023910: cytochrome b/b6 [K00412]
- SAMIE_1023900: cytochrome c1 [K00413]
- SAMIE_1033220: protoheme IX farnesyltransferase [K02257; EC 2.5.1.141]
- SAMIE_1006050: cytochrome o ubiquinol oxidase subunit IV [K02300]
- SAMIE_1033240: cytochrome c oxidase subunit 3 [K02276; EC 7.1.1.9]
- SAMIE_1033210: cytochrome c oxidase subunit I [K02274; EC 7.1.1.9]
- SAMIE_1033200: cytochrome c oxidase subunit II [K02275; EC 7.1.1.9]
- SAMIE_1033230: cytochrome c oxidase assembly protein [K02258]
- SAMIE_1002360: heme A synthase [K02259; EC 1.17.99.9]
- SAMIE_1023180: cytochrome-c oxidase, cbb3-type subunit I [K00404; EC 7.1.1.9]
- SAMIE_3001300: cytochrome-c oxidase, cbb3-type subunit I [K00404; EC 7.1.1.9]
- SAMIE_1023190: cytochrome-c oxidase, cbb3-type subunit II [K00405]
- SAMIE_3001290: cytochrome-c oxidase, cbb3-type subunit II [K00405]
- SAMIE_1023200: cytochrome-c oxidase, cbb3-type subunit III [K00406]
- SAMIE_3001280: cytochrome-c oxidase, cbb3-type subunit III [K00406]
- SAMIE_1006060: cytochrome o ubiquinol oxidase subunit III [K02299]
- SAMIE_1006070: cytochrome o ubiquinol oxidase subunit I [K02298; EC 7.1.1.3]
- SAMIE_1006080: ubiquinol oxidase subunit II [K02297; EC 7.1.1.3]
- SAMIE_1011430: cytochrome d terminal oxidase subunit 1 [K00425; EC 7.1.1.7]
- SAMIE_1011420: cytochrome d ubiquinol oxidase subunit II [K00426; EC 7.1.1.7]
- SAMIE_1019240: cytochrome c family protein [K08738]
- SAMIE_1021660: cytochrome c family protein [K08738]
- SAMIE_1018300: F0F1 ATP synthase subunit alpha [K02111; EC 7.1.2.2, 7.2.2.1]
- SAMIE_3000970: ATP synthase subunit alpha [K02111; EC 7.1.2.2, 7.2.2.1]
- SAMIE_1018320: F0F1 ATP synthase subunit beta [K02112; EC 7.1.2.2, 7.2.2.1]
- SAMIE_3001010: F0F1 ATP synthase subunit beta [K02112; EC 7.1.2.2, 7.2.2.1]
- SAMIE_1018310: F0F1 ATP synthase subunit gamma [K02115]
- SAMIE_3000960: H(+)-transporting ATPase [K02115]
- SAMIE_1018290: F0F1 ATP synthase subunit delta [K02113]
- SAMIE_3001000: F0F1 ATP synthase subunit epsilon [K02114]
- SAMIE_1010120: F0F1 ATP synthase subunit A [K02108]
- SAMIE_3000990: ATP synthase F0 subunit A [K02108]
- SAMIE_1010130: ATPase [K02109]
- SAMIE_1010140: F0F1 ATP synthase subunit B [K02109]
- SAMIE_3000980: hypothetical protein [K02109]
- SAMIE_1029320: inorganic diphosphatase [K01507; EC 3.6.1.1]
- SAMIE_1021800: RNA degradosome polyphosphate kinase [K00937; EC 2.7.4.1]

Modules complete in this genome
- NADH:quinone oxidoreductase, prokaryotes (M00144)
- Succinate dehydrogenase, prokaryotes (M00149)
- Cytochrome bc1 complex respiratory unit (M00151)
- Cytochrome c oxidase, prokaryotes (M00155)
- Cytochrome o ubiquinol oxidase (M00417)
